Paraburkholderia_fungorum_MAG_05_testmultiplegenomes (TheMEMOLab/SalmonMicrobialGenomeAtlas_SMGA): Glycerophospholipid metabolism (part 1 of 2)
Organism: Paraburkholderia fungorum
149 reactions and 30 genes.

1. 1-tetradecanoyl-sn-glycerol 3-phosphate O-acyltransferase (n-C14:0), EC 2.3.1.51
   1-tetradecanoyl-sn-glycerol 3-phosphate + Myristoyl-ACP (n-C14:0ACP) → acyl carrier protein + 1,2-ditetradecanoyl-sn-glycerol 3-phosphate  (cytosol)
   Genes: Paraburkholderia_fungorum_MAG_05__testmultiplegenomes.RAST.CDS.2932

2. hexadecanoyl-ACP[acyl-carrier-protein] transferase
   CoA + Palmitoyl-ACP (n-C16:0ACP) ⇌ acyl carrier protein + Palmitoyl-CoA (n-C16:0CoA)  (cytosol)
   Genes: Paraburkholderia_fungorum_MAG_05__testmultiplegenomes.RAST.CDS.5971 or Paraburkholderia_fungorum_MAG_05__testmultiplegenomes.RAST.CDS.4413

3. stearyl-ACP[acyl-carrier-protein] transferase
   CoA + Octadecanoyl-ACP (n-C18:0ACP) ⇌ acyl carrier protein + Stearoyl-CoA (n-C18:0CoA)  (cytosol)
   Genes: Paraburkholderia_fungorum_MAG_05__testmultiplegenomes.RAST.CDS.5971 or Paraburkholderia_fungorum_MAG_05__testmultiplegenomes.RAST.CDS.4413

4. tetradecanoyl-ACP[acyl-carrier-protein] transferase
   CoA + Myristoyl-ACP (n-C14:0ACP) ⇌ acyl carrier protein + Tetradecanoyl-CoA (n-C14:0CoA)  (cytosol)
   Genes: Paraburkholderia_fungorum_MAG_05__testmultiplegenomes.RAST.CDS.5971 or Paraburkholderia_fungorum_MAG_05__testmultiplegenomes.RAST.CDS.4413

5. CDP-diacylglycerol synthetase (n-C14:0), EC 2.7.7.41
   CTP + H+ + 1,2-ditetradecanoyl-sn-glycerol 3-phosphate → CDP-1,2-ditetradecanoylglycerol + Diphosphate  (cytosol)
   Genes: Paraburkholderia_fungorum_MAG_05__testmultiplegenomes.RAST.CDS.722

6. CDP-Diacylglycerol pyrophostatase (n-C14:0), EC 3.6.1.26
   CDP-1,2-ditetradecanoylglycerol + H2O → CMP + 2 H+ + 1,2-ditetradecanoyl-sn-glycerol 3-phosphate  (cytosol)
   Genes: Paraburkholderia_fungorum_MAG_05__testmultiplegenomes.RAST.CDS.5365

7. Phosphatidylglycerol synthase (n-C14:0)
   CDP-1,2-ditetradecanoylglycerol + Glycerol 3-phosphate → CMP + H+ + Phosphatidylglycerophosphate (ditetradecanoyl, n-C14:0)  (cytosol)
   Genes: Paraburkholderia_fungorum_MAG_05__testmultiplegenomes.RAST.CDS.4439

8. phosphatidylglycerol phosphate phosphatase (n-C14:0)
   H2O + Phosphatidylglycerophosphate (ditetradecanoyl, n-C14:0) → Phosphatidylglycerol (ditetradecanoyl, n-C14:0) + phosphate  (cytosol)
   Genes: Paraburkholderia_fungorum_MAG_05__testmultiplegenomes.RAST.CDS.3130

9. Phosphatidylserine syntase (n-C14:0)
   CDP-1,2-ditetradecanoylglycerol + L-serine → CMP + H+ + phosphatidylserine (ditetradecanoyl, n-C14:0)  (cytosol)
   Genes: Paraburkholderia_fungorum_MAG_05__testmultiplegenomes.RAST.CDS.8345

10. Phosphatidylserine decarboxylase (n-C14:0)
   H+ + phosphatidylserine (ditetradecanoyl, n-C14:0) → CO2 + phosphatidylethanolamine (ditetradecanoyl, n-C14:0)  (cytosol)
   Genes: Paraburkholderia_fungorum_MAG_05__testmultiplegenomes.RAST.CDS.8346

11. 1-octadec-7-enoyl-sn-glycerol 3-phosphate O-acyltransferase (n-C18:1), EC 2.3.1.51
   1-octadec-11-enoyl-sn-glycerol 3-phosphate + cis-octadec-11-enoyl-[acyl-carrier protein] (n-C18:1) → acyl carrier protein + 1,2-dioctadec-11-enoyl-sn-glycerol 3-phosphate  (cytosol)
   Genes: Paraburkholderia_fungorum_MAG_05__testmultiplegenomes.RAST.CDS.2932

12. CDP-diacylglycerol synthetase (n-C18:1), EC 2.7.7.41
   CTP + H+ + 1,2-dioctadec-11-enoyl-sn-glycerol 3-phosphate → CDP-1,2-dioctadec-11-enoylglycerol + Diphosphate  (cytosol)
   Genes: Paraburkholderia_fungorum_MAG_05__testmultiplegenomes.RAST.CDS.722

13. CDP-Diacylglycerol pyrophostatase (n-C18:1), EC 3.6.1.26
   CDP-1,2-dioctadec-11-enoylglycerol + H2O → CMP + 2 H+ + 1,2-dioctadec-11-enoyl-sn-glycerol 3-phosphate  (cytosol)
   Genes: Paraburkholderia_fungorum_MAG_05__testmultiplegenomes.RAST.CDS.5365

14. Phosphatidylglycerol synthase (n-C18:1), EC 2.7.8.5
   CDP-1,2-dioctadec-11-enoylglycerol + Glycerol 3-phosphate → CMP + H+ + Phosphatidylglycerophosphate (dioctadec-11-enoyl, n-C18:1)  (cytosol)
   Genes: Paraburkholderia_fungorum_MAG_05__testmultiplegenomes.RAST.CDS.4439

15. phosphatidylglycerol phosphate phosphatase (n-C18:1), EC 3.1.3.27
   H2O + Phosphatidylglycerophosphate (dioctadec-11-enoyl, n-C18:1) → Phosphatidylglycerol (dioctadec-11-enoyl, n-C18:1) + phosphate  (cytosol)
   Genes: Paraburkholderia_fungorum_MAG_05__testmultiplegenomes.RAST.CDS.3130

16. Phosphatidylserine syntase (n-C18:1), EC 2.7.8.8
   CDP-1,2-dioctadec-11-enoylglycerol + L-serine → CMP + H+ + phosphatidylserine (dioctadec-11-enoyl, n-C18:1)  (cytosol)
   Genes: Paraburkholderia_fungorum_MAG_05__testmultiplegenomes.RAST.CDS.8345

17. Phosphatidylserine decarboxylase (n-C18:1), EC 4.1.1.65
   H+ + phosphatidylserine (dioctadec-11-enoyl, n-C18:1) → CO2 + phosphatidylethanolamine (dioctadec-11-enoyl, n-C18:1)  (cytosol)
   Genes: Paraburkholderia_fungorum_MAG_05__testmultiplegenomes.RAST.CDS.8346

18. diacylglycerol kinase (n-C12:0)
   1,2-Diacyl-sn-glycerol (didodecanoyl, n-C12:0) + ATP → ADP + H+ + 1,2-didodecanoyl-sn-glycerol 3-phosphate  (cytosol)
   Genes: Paraburkholderia_fungorum_MAG_05__testmultiplegenomes.RAST.CDS.8357

19. CDP-diacylglycerol synthetase (n-C12:0), EC 2.7.7.41
   CTP + H+ + 1,2-didodecanoyl-sn-glycerol 3-phosphate → CDP-1,2-didodecanoylglycerol + Diphosphate  (cytosol)
   Genes: Paraburkholderia_fungorum_MAG_05__testmultiplegenomes.RAST.CDS.722

20. CDP-Diacylglycerol pyrophostatase (n-C12:0), EC 3.6.1.26
   CDP-1,2-didodecanoylglycerol + H2O → CMP + 2 H+ + 1,2-didodecanoyl-sn-glycerol 3-phosphate  (cytosol)
   Genes: Paraburkholderia_fungorum_MAG_05__testmultiplegenomes.RAST.CDS.5365

21. Phosphatidylglycerol synthase (n-C12:0), EC 2.7.8.5
   CDP-1,2-didodecanoylglycerol + Glycerol 3-phosphate → CMP + H+ + Phosphatidylglycerophosphate (didodecanoyl, n-C12:0)  (cytosol)
   Genes: Paraburkholderia_fungorum_MAG_05__testmultiplegenomes.RAST.CDS.4439

22. phosphatidylglycerol phosphate phosphatase (n-C14:0), EC 3.1.3.27
   H2O + Phosphatidylglycerophosphate (didodecanoyl, n-C12:0) → Phosphatidylglycerol (didodecanoyl, n-C12:0) + phosphate  (cytosol)
   Genes: Paraburkholderia_fungorum_MAG_05__testmultiplegenomes.RAST.CDS.3130

23. Phosphatidylserine syntase (n-C12:0), EC 2.7.8.8
   CDP-1,2-didodecanoylglycerol + L-serine → CMP + H+ + phosphatidylserine (didodecanoyl, n-C12:0)  (cytosol)
   Genes: Paraburkholderia_fungorum_MAG_05__testmultiplegenomes.RAST.CDS.8345

24. Phosphatidylserine decarboxylase (n-C12:0), EC 4.1.1.65
   H+ + phosphatidylserine (didodecanoyl, n-C12:0) → CO2 + phosphatidylethanolamine (didodecanoyl, n-C12:0)  (cytosol)
   Genes: Paraburkholderia_fungorum_MAG_05__testmultiplegenomes.RAST.CDS.8346

25. diacylglycerol kinase (n-C14:0)
   1,2-Diacyl-sn-glycerol (ditetradecanoyl, n-C14:0) + ATP → ADP + H+ + 1,2-ditetradecanoyl-sn-glycerol 3-phosphate  (cytosol)
   Genes: Paraburkholderia_fungorum_MAG_05__testmultiplegenomes.RAST.CDS.8357

26. diacylglycerol kinase (n-C14:1)
   1,2-Diacyl-sn-glycerol (ditetradec-7-enoyl, n-C14:1) + ATP → ADP + H+ + 1,2-ditetradec-7-enoyl-sn-glycerol 3-phosphate  (cytosol)
   Genes: Paraburkholderia_fungorum_MAG_05__testmultiplegenomes.RAST.CDS.8357

27. CDP-diacylglycerol synthetase (n-C14:1), EC 2.7.7.41
   CTP + H+ + 1,2-ditetradec-7-enoyl-sn-glycerol 3-phosphate → CDP-1,2-ditetradec-7-enoylglycerol + Diphosphate  (cytosol)
   Genes: Paraburkholderia_fungorum_MAG_05__testmultiplegenomes.RAST.CDS.722

28. CDP-Diacylglycerol pyrophostatase (n-C14:1), EC 3.6.1.26
   CDP-1,2-ditetradec-7-enoylglycerol + H2O → CMP + 2 H+ + 1,2-ditetradec-7-enoyl-sn-glycerol 3-phosphate  (cytosol)
   Genes: Paraburkholderia_fungorum_MAG_05__testmultiplegenomes.RAST.CDS.5365

29. Phosphatidylglycerol synthase (n-C14:1)
   CDP-1,2-ditetradec-7-enoylglycerol + Glycerol 3-phosphate → CMP + H+ + Phosphatidylglycerophosphate (ditetradec-7-enoyl, n-C14:1)  (cytosol)
   Genes: Paraburkholderia_fungorum_MAG_05__testmultiplegenomes.RAST.CDS.4439

30. phosphatidylglycerol phosphate phosphatase (n-C14:1)
   H2O + Phosphatidylglycerophosphate (ditetradec-7-enoyl, n-C14:1) → Phosphatidylglycerol (ditetradec-7-enoyl, n-C14:1) + phosphate  (cytosol)
   Genes: Paraburkholderia_fungorum_MAG_05__testmultiplegenomes.RAST.CDS.3130

31. Phosphatidylserine syntase (n-C14:1)
   CDP-1,2-ditetradec-7-enoylglycerol + L-serine → CMP + H+ + phosphatidylserine (ditetradec-7-enoyl, n-C14:1)  (cytosol)
   Genes: Paraburkholderia_fungorum_MAG_05__testmultiplegenomes.RAST.CDS.8345

32. Phosphatidylserine decarboxylase (n-C14:1)
   H+ + phosphatidylserine (ditetradec-7-enoyl, n-C14:1) → CO2 + phosphatidylethanolamine (ditetradec-7-enoyl, n-C14:1)  (cytosol)
   Genes: Paraburkholderia_fungorum_MAG_05__testmultiplegenomes.RAST.CDS.8346

33. diacylglycerol kinase (n-C16:0), EC 2.7.1.107
   1,2-Diacyl-sn-glycerol (dihexadecanoyl, n-C16:0) + ATP → ADP + H+ + 1,2-dihexadecanoyl-sn-glycerol 3-phosphate  (cytosol)
   Genes: Paraburkholderia_fungorum_MAG_05__testmultiplegenomes.RAST.CDS.8357

34. CDP-diacylglycerol synthetase (n-C16:0), EC 2.7.7.41
   CTP + H+ + 1,2-dihexadecanoyl-sn-glycerol 3-phosphate → CDP-1,2-dihexadecanoylglycerol + Diphosphate  (cytosol)
   Genes: Paraburkholderia_fungorum_MAG_05__testmultiplegenomes.RAST.CDS.722

35. CDP-Diacylglycerol pyrophostatase (n-C16:0), EC 3.6.1.26
   CDP-1,2-dihexadecanoylglycerol + H2O → CMP + 2 H+ + 1,2-dihexadecanoyl-sn-glycerol 3-phosphate  (cytosol)
   Genes: Paraburkholderia_fungorum_MAG_05__testmultiplegenomes.RAST.CDS.5365

36. Phosphatidylglycerol synthase (n-C16:0), EC 2.7.8.5
   CDP-1,2-dihexadecanoylglycerol + Glycerol 3-phosphate → CMP + H+ + Phosphatidylglycerophosphate (dihexadecanoyl, n-C16:0)  (cytosol)
   Genes: Paraburkholderia_fungorum_MAG_05__testmultiplegenomes.RAST.CDS.4439

37. phosphatidylglycerol phosphate phosphatase (n-C16:0), EC 3.1.3.27
   H2O + Phosphatidylglycerophosphate (dihexadecanoyl, n-C16:0) → Phosphatidylglycerol (dihexadecanoyl, n-C16:0) + phosphate  (cytosol)
   Genes: Paraburkholderia_fungorum_MAG_05__testmultiplegenomes.RAST.CDS.3130

38. Phosphatidylserine syntase (n-C16:0), EC 2.7.8.8
   CDP-1,2-dihexadecanoylglycerol + L-serine → CMP + H+ + phosphatidylserine (dihexadecanoyl, n-C16:0)  (cytosol)
   Genes: Paraburkholderia_fungorum_MAG_05__testmultiplegenomes.RAST.CDS.8345

39. Phosphatidylserine decarboxylase (n-C16:0), EC 4.1.1.65
   H+ + phosphatidylserine (dihexadecanoyl, n-C16:0) → CO2 + phosphatidylethanolamine (dihexadecanoyl, n-C16:0)  (cytosol)
   Genes: Paraburkholderia_fungorum_MAG_05__testmultiplegenomes.RAST.CDS.8346

40. diacylglycerol kinase (n-C16:1)
   1,2-Diacyl-sn-glycerol (dihexadec-9-enoyl, n-C16:1) + ATP → ADP + H+ + 1,2-dihexadec-9-enoyl-sn-glycerol 3-phosphate  (cytosol)
   Genes: Paraburkholderia_fungorum_MAG_05__testmultiplegenomes.RAST.CDS.8357

41. CDP-diacylglycerol synthetase (n-C16:1), EC 2.7.7.41
   CTP + H+ + 1,2-dihexadec-9-enoyl-sn-glycerol 3-phosphate → CDP-1,2-dihexadec-9-enoylglycerol + Diphosphate  (cytosol)
   Genes: Paraburkholderia_fungorum_MAG_05__testmultiplegenomes.RAST.CDS.722

42. CDP-Diacylglycerol pyrophostatase (n-C16:1), EC 3.6.1.26
   CDP-1,2-dihexadec-9-enoylglycerol + H2O → CMP + 2 H+ + 1,2-dihexadec-9-enoyl-sn-glycerol 3-phosphate  (cytosol)
   Genes: Paraburkholderia_fungorum_MAG_05__testmultiplegenomes.RAST.CDS.5365

43. Phosphatidylglycerol synthase (n-C16:1), EC 2.7.8.5
   CDP-1,2-dihexadec-9-enoylglycerol + Glycerol 3-phosphate → CMP + H+ + Phosphatidylglycerophosphate (dihexadec-9-enoyl, n-C16:1)  (cytosol)
   Genes: Paraburkholderia_fungorum_MAG_05__testmultiplegenomes.RAST.CDS.4439

44. phosphatidylglycerol phosphate phosphatase (n-C16:1), EC 3.1.3.27
   H2O + Phosphatidylglycerophosphate (dihexadec-9-enoyl, n-C16:1) → Phosphatidylglycerol (dihexadec-9-enoyl, n-C16:1) + phosphate  (cytosol)
   Genes: Paraburkholderia_fungorum_MAG_05__testmultiplegenomes.RAST.CDS.3130

45. Phosphatidylserine syntase (n-C16:1), EC 2.7.8.8
   CDP-1,2-dihexadec-9-enoylglycerol + L-serine → CMP + H+ + phosphatidylserine (dihexadec-9-enoyl, n-C16:1)  (cytosol)
   Genes: Paraburkholderia_fungorum_MAG_05__testmultiplegenomes.RAST.CDS.8345

46. Phosphatidylserine decarboxylase (n-C16:1), EC 4.1.1.65
   H+ + phosphatidylserine (dihexadec-9-enoyl, n-C16:1) → CO2 + phosphatidylethanolamine (dihexadec-9enoyl, n-C16:1)  (cytosol)
   Genes: Paraburkholderia_fungorum_MAG_05__testmultiplegenomes.RAST.CDS.8346

47. diacylglycerol kinase (n-C18:0)
   1,2-Diacyl-sn-glycerol (dioctadecanoyl, n-C18:0) + ATP → ADP + H+ + 1,2-dioctadecanoyl-sn-glycerol 3-phosphate  (cytosol)
   Genes: Paraburkholderia_fungorum_MAG_05__testmultiplegenomes.RAST.CDS.8357

48. CDP-diacylglycerol synthetase (n-C18:0), EC 2.7.7.41
   CTP + H+ + 1,2-dioctadecanoyl-sn-glycerol 3-phosphate → CDP-1,2-dioctadecanoylglycerol + Diphosphate  (cytosol)
   Genes: Paraburkholderia_fungorum_MAG_05__testmultiplegenomes.RAST.CDS.722

49. CDP-Diacylglycerol pyrophostatase (n-C18:0), EC 3.6.1.26
   CDP-1,2-dioctadecanoylglycerol + H2O → CMP + 2 H+ + 1,2-dioctadecanoyl-sn-glycerol 3-phosphate  (cytosol)
   Genes: Paraburkholderia_fungorum_MAG_05__testmultiplegenomes.RAST.CDS.5365

50. Phospholipase A1 (phosphatidate, n-C18:0)
   H2O + 1,2-dioctadecanoyl-sn-glycerol 3-phosphate → 2-octadecanoyl-sn-glycerol 3-phosphate + octadecanoate (n-C18:0)  (cytosol)
   Genes: Paraburkholderia_fungorum_MAG_05__testmultiplegenomes.RAST.CDS.540

51. Lysophospholipase L2 (2-acylglycerophosphotidate, n-C18:0), EC 3.1.1.5
   2-octadecanoyl-sn-glycerol 3-phosphate + H2O → Glycerol 3-phosphate + 2 H+ + octadecanoate (n-C18:0)  (cytosol)
   Genes: Paraburkholderia_fungorum_MAG_05__testmultiplegenomes.RAST.CDS.4225

52. glycerol-3-phosphate acyltransferase (C12:0), EC 2.3.1.15
   Dodecanoyl-ACP (n-C12:0ACP) + Glycerol 3-phosphate → 1-acyl-sn-glycerol 3-phosphate(2-) + acyl carrier protein  (cytosol)
   Genes: Paraburkholderia_fungorum_MAG_05__testmultiplegenomes.RAST.CDS.2783 or Paraburkholderia_fungorum_MAG_05__testmultiplegenomes.RAST.CDS.1613 or Paraburkholderia_fungorum_MAG_05__testmultiplegenomes.RAST.CDS.4155 or Paraburkholderia_fungorum_MAG_05__testmultiplegenomes.RAST.CDS.4154 or Paraburkholderia_fungorum_MAG_05__testmultiplegenomes.RAST.CDS.4415 or Paraburkholderia_fungorum_MAG_05__testmultiplegenomes.RAST.CDS.7606

53. Lysophospholipase L1 (2-acylglycerophosphotidate, n-C12:0)
   1-acyl-sn-glycerol 3-phosphate(2-) + H2O → laurate + Glycerol 3-phosphate + H+  (cytosol)
   Genes: Paraburkholderia_fungorum_MAG_05__testmultiplegenomes.RAST.CDS.4225

54. glycerol-3-phosphate acyltransferase (C14:1), EC 2.3.1.15
   Glycerol 3-phosphate + cis-tetradec-7-enoyl-[acyl-carrier protein] (n-C14:1) → 1-tetradec-7-enoyl-sn-glycerol 3-phosphate + acyl carrier protein  (cytosol)
   Genes: Paraburkholderia_fungorum_MAG_05__testmultiplegenomes.RAST.CDS.7606 or Paraburkholderia_fungorum_MAG_05__testmultiplegenomes.RAST.CDS.4415 or Paraburkholderia_fungorum_MAG_05__testmultiplegenomes.RAST.CDS.4155 or Paraburkholderia_fungorum_MAG_05__testmultiplegenomes.RAST.CDS.4154 or Paraburkholderia_fungorum_MAG_05__testmultiplegenomes.RAST.CDS.2783 or Paraburkholderia_fungorum_MAG_05__testmultiplegenomes.RAST.CDS.1613

55. Lysophospholipase L1 (2-acylglycerophosphotidate, n-C14:1)
   1-tetradec-7-enoyl-sn-glycerol 3-phosphate + H2O → Glycerol 3-phosphate + H+ + tetradecenoate (n-C14:1)  (cytosol)
   Genes: Paraburkholderia_fungorum_MAG_05__testmultiplegenomes.RAST.CDS.4225

56. glycerol-3-phosphate acyltransferase (C16:0), EC 2.3.1.15
   Glycerol 3-phosphate + Palmitoyl-ACP (n-C16:0ACP) → 1-hexadecanoyl-sn-glycerol 3-phosphate + acyl carrier protein  (cytosol)
   Genes: Paraburkholderia_fungorum_MAG_05__testmultiplegenomes.RAST.CDS.4154 or Paraburkholderia_fungorum_MAG_05__testmultiplegenomes.RAST.CDS.4155 or Paraburkholderia_fungorum_MAG_05__testmultiplegenomes.RAST.CDS.4415 or Paraburkholderia_fungorum_MAG_05__testmultiplegenomes.RAST.CDS.2783 or Paraburkholderia_fungorum_MAG_05__testmultiplegenomes.RAST.CDS.1613 or Paraburkholderia_fungorum_MAG_05__testmultiplegenomes.RAST.CDS.7606

57. Lysophospholipase L1 (2-acylglycerophosphotidate, n-C16:0)
   1-hexadecanoyl-sn-glycerol 3-phosphate + H2O → Glycerol 3-phosphate + H+ + Hexadecanoate (n-C16:0)  (cytosol)
   Genes: Paraburkholderia_fungorum_MAG_05__testmultiplegenomes.RAST.CDS.4225

58. Glycerol-3-Phosphate Dehydrogenase (NAD), EC 1.1.1.8, 1.1.1.94
   Glycerol 3-phosphate + NAD+ ⇌ Dihydroxyacetone phosphate + H+ + NADH  (cytosol)
   Genes: Paraburkholderia_fungorum_MAG_05__testmultiplegenomes.RAST.CDS.8293

59. Alkaline Phosphatase, EC 3.1.3, 3.1.3.1, 3.1.3.2
   Dihydroxyacetone phosphate + H2O → glycerone + phosphate  (cytosol)
   Genes: Paraburkholderia_fungorum_MAG_05__testmultiplegenomes.RAST.CDS.1233

60. dihydroxyacetone kinase, EC 2.7.1.29
   ATP + glycerone → ADP + Dihydroxyacetone phosphate + H+  (cytosol)
   Genes: Paraburkholderia_fungorum_MAG_05__testmultiplegenomes.RAST.CDS.7764

61. glycerol-3-phosphate dehydrogenase (NADP), EC 1.1.1.94
   Glycerol 3-phosphate + NADP+ → Dihydroxyacetone phosphate + H+ + NADPH  (cytosol)
   Genes: Paraburkholderia_fungorum_MAG_05__testmultiplegenomes.RAST.CDS.8293

62. glycerol-3-phosphate dehydrogenase (ubiquinone-8)
   Glycerol 3-phosphate + Ubiquinone-8 → Dihydroxyacetone phosphate + Ubiquinol-8  (cytosol)
   Genes: Paraburkholderia_fungorum_MAG_05__testmultiplegenomes.RAST.CDS.3216

63. glycerol-3-phosphate dehydrogenase (menaquinone-8)
   Glycerol 3-phosphate + Menaquinone 8 → Dihydroxyacetone phosphate + Menaquinol 8  (cytosol)
   Genes: Paraburkholderia_fungorum_MAG_05__testmultiplegenomes.RAST.CDS.3216

64. glycerol-3-phosphate dehydrogenase (demethylmenaquinone-8), EC 1.1.99.5
   2-Demethylmenaquinone 8 + Glycerol 3-phosphate → 2-Demethylmenaquinol 8 + Dihydroxyacetone phosphate  (cytosol)
   Genes: Paraburkholderia_fungorum_MAG_05__testmultiplegenomes.RAST.CDS.3216

65. glycerol 3 phosphate dehydrogenase FAD irreversible
   FAD + Glycerol 3-phosphate → Dihydroxyacetone phosphate + FADH2  (cytosol)
   Genes: Paraburkholderia_fungorum_MAG_05__testmultiplegenomes.RAST.CDS.3216

66. Phosphatidylglycerol synthase (n-C18:0), EC 2.7.8.5
   CDP-1,2-dioctadecanoylglycerol + Glycerol 3-phosphate → CMP + H+ + Phosphatidylglycerophosphate (dioctadecanoyl, n-C18:0)  (cytosol)
   Genes: Paraburkholderia_fungorum_MAG_05__testmultiplegenomes.RAST.CDS.4439

67. phosphatidylglycerol phosphate phosphatase (n-C18:0), EC 3.1.3.27
   H2O + Phosphatidylglycerophosphate (dioctadecanoyl, n-C18:0) → Phosphatidylglycerol (dioctadecanoyl, n-C18:0) + phosphate  (cytosol)
   Genes: Paraburkholderia_fungorum_MAG_05__testmultiplegenomes.RAST.CDS.3130

68. stearoyl-cardiolipin synthase
   2 Phosphatidylglycerol (dioctadecanoyl, n-C18:0) ⇌ cardiolipin (tetraoctadecanoyl, n-C18:0) + Glycerol  (cytosol)

69. Glycerol Kinase, EC 2.7.1.30
   ATP + Glycerol → ADP + Glycerol 3-phosphate + H+  (cytosol)
   Genes: Paraburkholderia_fungorum_MAG_05__testmultiplegenomes.RAST.CDS.1127 or Paraburkholderia_fungorum_MAG_05__testmultiplegenomes.RAST.CDS.3214

70. anteisopentadecanoyl-CDPdiacylglycerolsn-glycerol-3-phosphate 3-phosphatidyltransferase
   CDP-1,2-dianteisopentadecanoylglycerol (12-methyl-tetradecanoyl, anteiso-C15) + Glycerol 3-phosphate → CMP + H+ + Phosphatidylglycerophosphate (12-methyl-tetradecanoyl, anteiso-C15)  (cytosol)
   Genes: Paraburkholderia_fungorum_MAG_05__testmultiplegenomes.RAST.CDS.4439

71. anteisopentadecanoyl-Phosphatidylglycerophosphate phosphohydrolase
   H2O + Phosphatidylglycerophosphate (12-methyl-tetradecanoyl, anteiso-C15) → Phosphatidylglycerol (12-methyl-tetradecanoyl, anteiso-C15) + phosphate  (cytosol)
   Genes: Paraburkholderia_fungorum_MAG_05__testmultiplegenomes.RAST.CDS.3130

72. anteisoheptadecanoyl-CDPdiacylglycerolsn-glycerol-3-phosphate 3-phosphatidyltransferase
   CDP-1,2-dianteisoheptadecanoylglycerol (14-methyl-hexadecanoyl, anteiso-C17) + Glycerol 3-phosphate → CMP + H+ + Phosphatidylglycerophosphate (14-methyl-hexadecanoyl, anteiso-C17)  (cytosol)
   Genes: Paraburkholderia_fungorum_MAG_05__testmultiplegenomes.RAST.CDS.4439

73. anteisoheptadecanoyl-Phosphatidylglycerophosphate phosphohydrolase
   H2O + Phosphatidylglycerophosphate (14-methyl-hexadecanoyl, anteiso-C17) → Phosphatidylglycerol (14-methyl-hexadecanoyl, anteiso-C17) + phosphate  (cytosol)
   Genes: Paraburkholderia_fungorum_MAG_05__testmultiplegenomes.RAST.CDS.3130

74. isotetradecanoyl-CDPdiacylglycerolsn-glycerol-3-phosphate 3-phosphatidyltransferase
   CDP-1,2-diisotetradecanoylglycerol (12-methyl-tridecanoyl, iso-C14) + Glycerol 3-phosphate → CMP + H+ + Phosphatidylglycerophosphate (12-methyltridecanoyl, iso-C14)  (cytosol)
   Genes: Paraburkholderia_fungorum_MAG_05__testmultiplegenomes.RAST.CDS.4439

75. isotetradecanoyl-Phosphatidylglycerophosphate phosphohydrolase
   H2O + Phosphatidylglycerophosphate (12-methyltridecanoyl, iso-C14) → Phosphatidylglycerol (12-methyltridecanoyl, iso-C14) + phosphate  (cytosol)
   Genes: Paraburkholderia_fungorum_MAG_05__testmultiplegenomes.RAST.CDS.3130

76. isopentadecanoyl-CDPdiacylglycerolsn-glycerol-3-phosphate 3-phosphatidyltransferase
   CDP-1,2-diisopentadecanoylglycerol (13-methyl-tetradecanoyl, iso-C15) + Glycerol 3-phosphate → CMP + H+ + Phosphatidylglycerophosphate (13-methyltetradecanoyl, iso-C15)  (cytosol)
   Genes: Paraburkholderia_fungorum_MAG_05__testmultiplegenomes.RAST.CDS.4439